Pathway: Monobactam biosynthesis - Lacinutrix neustonica
KEGG pathway lnu00261
Organism: Lacinutrix neustonica (Prokaryotes > Bacteria > Bacteroidota > Lacinutrix)
Derived from the reference map by orthology, which does not show that the pathway is active here.
Class: Metabolism > Biosynthesis of other secondary metabolites

Reactions
  L-Aspartate => 4-Phospho-L-aspartate. ATP + L-Aspartate <=> ADP + 4-Phospho-L-aspartate (R00480, EC 2.7.2.4). Catalysed by aspartate kinase: N7U66_14055.
  Pyruvate + L-Aspartate 4-semialdehyde => (2S,4S)-4-Hydroxy-2,3,4,5-tetrahydrodipicolinate. L-Aspartate 4-semialdehyde + Pyruvate <=> (2S,4S)-4-Hydroxy-2,3,4,5-tetrahydrodipicolinate + H2O (R10147, EC 4.3.3.7). Catalysed by 4-hydroxy-tetrahydrodipicolinate synthase: dapA (N7U66_19995).
  (2S,4S)-4-Hydroxy-2,3,4,5-tetrahydrodipicolinate => 2,3,4,5-Tetrahydrodipicolinate. 2,3,4,5-Tetrahydrodipicolinate + NAD+ + H2O <=> (2S,4S)-4-Hydroxy-2,3,4,5-tetrahydrodipicolinate + NADH + H+ (R04198, EC 1.17.1.8). Catalysed by 4-hydroxy-tetrahydrodipicolinate reductase: dapB (N7U66_06905).
  (2S,4S)-4-Hydroxy-2,3,4,5-tetrahydrodipicolinate => 2,3,4,5-Tetrahydrodipicolinate. 2,3,4,5-Tetrahydrodipicolinate + NADP+ + H2O <=> (2S,4S)-4-Hydroxy-2,3,4,5-tetrahydrodipicolinate + NADPH + H+ (R04199, EC 1.17.1.8). Catalysed by 4-hydroxy-tetrahydrodipicolinate reductase: dapB.
